Organism: Paraburkholderia acidisoli. Proteins placed by automatic annotation (unreviewed entries).

Sub-pathway: (S)-malate from isocitrate
Step 2 of 2: malate synthase (EC 2.3.3.9). Genes: FAZ98_06010 (A0A7Z2GH07)
  glyoxylate + acetyl-CoA + H2O = (S)-malate + CoA + H(+) [RHEA:18181]

Pathway: glyoxylate cycle (carbohydrate metabolism) in Paraburkholderia acidisoli.
